Pyridoxal 5'-phosphate salvage in Streptomyces pristinaespiralis ATCC 25486

Class: Cofactor metabolism. Proteins placed by automatic annotation (unreviewed entries).

Sub-pathway: pyridoxal 5'-phosphate from pyridoxine 5'-phosphate
Step 1 of 1: pyridoxal 5'-phosphate synthase (EC 1.4.3.5). Genes: pdxH (SSDG_05635, B5HKE7)
  pyridoxine 5'-phosphate + O2 = pyridoxal 5'-phosphate + H2O2 [RHEA:15149]
  pyridoxamine 5'-phosphate + O2 + H2O = pyridoxal 5'-phosphate + H2O2 + NH4(+) [RHEA:15817]
